Nucleotides and nucleic acids in Thermus arciformis CGMCC 1 6992
Subsystem of EMBL GEMs Thermus arciformis CGMCC 1 6992, a genome-scale metabolic model of Thermus arciformis CGMCC 1 6992. It holds 8 reactions and 4 genes.
The model file names no subsystems; reactions are grouped by the subsystem or pathway that their identifiers have in BiGG, VMH, KEGG or MetaCyc, so a group may be only a fragment of its pathway.

1. 3  nucleotidase  3  AMP (3NUCLE1), EC 3.1.3.6
   H2O + 3'-AMP => Adenosine + Phosphate  (cytosol)
   Genes: WP_093008308.1

2. 3  nucleotidase  3  UMP (3NUCLE2), EC 3.1.3.6
   H2O + 3'-UMP => Phosphate + Uridine  (cytosol)
   Genes: WP_093008308.1

3. 3  nucleotidase  3  cMP (3NUCLE3), EC 3.1.3.6
   H2O + 3'-cmp => Cytidine + Phosphate  (cytosol)
   Genes: WP_093008308.1

4. 3  nucleotidase  guanosine 3  phosphate (3NUCLE4), EC 3.1.3.6
   H2O + 3'-GMP => Guanosine + Phosphate  (cytosol)
   Genes: WP_093008308.1

5. Deoxycytidine kinase (ADADir), EC 2.7.1.145, 2.7.1.213, 2.7.1.74
   ATP + Deoxycytidine => ADP + DCMP + H+  (cytosol)
   Genes: WP_093008241.1

6. Deoxyinosine kinase (DINSK)
   ATP + Deoxyinosine => ADP + DIMP  (cytosol)
   Genes: WP_093008240.1

7. NAD kinase  dTTP (NADK5), EC 2.7.1.23
   DTTP + Nicotinamide adenine dinucleotide => DTDP + H+ + Nicotinamide adenine dinucleotide phosphate  (cytosol)

8. Phosphoribosylaminoimidazole synthetase (PRAIS_1), EC 6.3.3.1
   ATP + 2-(Formamido)-N1-(5-phospho-D-ribosyl)acetamidine => ADP + 5-amino-1-(5-phospho-D-ribosyl)imidazole + H+ + Phosphate  (cytosol)
   Genes: WP_093008627.1